# CYP26C1
Organism: Homo sapiens
Evidence: text mining, prediction, high-throughput screens or automatic expansion of pathway diagrams; not curated as such by hand
Identifier: Q6V0L0
Protein name: Cytochrome P450 26C1

Text-mined or predicted regulation:
- Transcription factors without a cited paper, each regulates transcription of CYP26C1: CTCF, E2F1, EGR1, ESR1, FOXA1, FOXP1, HNF4A, PRDM14, SOX2, TFAP2C [PAZAR, DoRothEA confidence D]; MBD2 [ReMap, DoRothEA confidence D]; SUZ12 [ENCODE-proximal]

Intercellular roles and location: intracellular, receptor, transmembrane